Regulatory network of nutrient accumulation

Organism: Oryza glumaepatula
Source: Plant Reactome R-OGU-9626305

Inferred computationally, by protein orthology, from the curated rice pathway; names of forms and residue numbers follow that pathway's proteins.

Parent pathway: Seed development
Child pathways:
- Starch biosynthesis

Steps (the source gives no order; links and order are inferred where one step's product is used by another):

1. Physical interaction of GPA3 with VPS9A
Reaction: OGLUM03G39930 [trans-Golgi network membrane] + OGLUM03G11420 [cytosol] => GPA3-VPS9a complex [trans-Golgi network membrane]
Where:
  GPA3-VPS9a complex = complex of OGLUM03G39930, OGLUM03G11420
Followed by: step 2, step 3

2. Conversion of Rab5a:GDP into Rab5a:GTP
Reaction: Rab5a:GDP [Golgi-associated vesicle] + GTP [cytosol] => Rab5a:GTP [Golgi-associated vesicle] + GDP [cytosol]
Positive regulators: GPA3-VPS9a complex [trans-Golgi network membrane]
Where:
  Rab5a:GDP = complex of OGLUM12G21380, GDP
  Rab5a:GTP = complex of OGLUM12G21380, GTP
Followed by: step 3

3. Physical interaction of GPA3 with Rab5a via VPS9a
Reaction: GPA3-VPS9a complex [trans-Golgi network membrane] + Rab5a:GTP [Golgi-associated vesicle] => GPA3-VPS9a-Rab5a:GTP [Golgi-associated vesicle]
Where:
  GPA3-VPS9a-Rab5a:GTP = complex of GPA3-VPS9a complex, Rab5a:GTP

4. Synthesis of highly branched alpha-glucan
Reaction: a 1,4-alpha-D-glucan => a 1,4-alpha-D-glucan
Location: plastid stroma
Catalyst: BE, 1,4-alpha-glucan branching enzyme activity (EC 2.4.1.18)
Where:
  a 1,4-alpha-D-glucan = (1->4)-alpha-D-glucan
  BE = any of OGLUM06G29370, OGLUM02G19180
Followed by: step 7, step 5

5. Synthesis of amylose
Reaction: ADP-alpha-D-glucose + a 1,4-alpha-D-glucan => ADP + amylose
Location: plastid stroma
Catalyst: OGLUM06G02020, alpha-1,4-glucan glucosyltransferase (NDP-glucose donor) activity (EC 2.4.1.242)
Where:
  ADP-alpha-D-glucose = ADP alpha-D-glucoside
Followed by: step 6

6. Conversion of amylose to amylopectin
Reaction: amylose => amylopectin
Location: plastid stroma

7. Synthesis of amylopectin
Reaction: a 1,4-alpha-D-glucan => amylopectin
Location: plastid stroma
Catalyst: DBE, isoamylase activity (EC 3.2.1.68)
Where:
  DBE = any of OGLUM08G22090, OGLUM04G01860

Participating genes (sub-pathways included) (34): OGLUM01G27530, OGLUM01G33230, OGLUM01G41940, OGLUM02G07860, OGLUM02G19180, OGLUM02G32940, OGLUM03G11420, OGLUM03G32000, OGLUM03G32900, OGLUM03G39930, OGLUM04G01860, OGLUM04G25800, OGLUM05G16350, OGLUM05G25180, OGLUM05G28600, OGLUM06G02020, OGLUM06G04130, OGLUM06G07980, OGLUM06G08830, OGLUM06G15640, OGLUM06G16020, OGLUM06G29370, OGLUM07G07800, OGLUM07G10960, OGLUM07G16330, OGLUM08G05360, OGLUM08G05570, OGLUM08G12560, OGLUM08G22090, OGLUM09G05220, OGLUM09G13950, OGLUM10G04380, OGLUM10G10900, OGLUM12G21380